Organism: Saccharopolyspora phatthalungensis. Proteins placed by automatic annotation (unreviewed entries).

Other members. Genes: BJ970_001719 (A0A840Q706), BJ970_005643 (A0A840QBB1)

Pathway: L-phenylalanine degradation (amino-acid degradation) in Saccharopolyspora phatthalungensis.
